One subsystem of EMBL GEMs Rhodococcus corynebacterioides NBRC 14404, a genome-scale metabolic model of Rhodococcus corynebacterioides NBRC 14404: 5 reactions and 5 genes.
The model file names no subsystems; reactions are grouped by the subsystem or pathway that their identifiers have in BiGG, VMH, KEGG or MetaCyc, so a group may be only a fragment of its pathway.

1. Acetyl CoA C acyltransferase  decanoyl CoA, EC 2.3.1.16
   Acetyl-CoA + Decanoyl CoA <-> 3-Oxododecanoyl-CoA + Coenzyme A  (cytosol)
   Genes: RC2_RS04310 [WP_068149956_1]

2. Acetyl CoA C acyltransferase  dodecanoyl CoA
   Acetyl-CoA + Dodecanoyl CoA n C120CoA <-> 3-Oxotetradecanoyl-CoA + Coenzyme A  (cytosol)
   Genes: RC2_RS04310 [WP_068149956_1]

3. Acyl CoA dehydrogenase  2 methylbutnoyl CoA, EC 1.3.99.2
   O2 + 2 2-Methylbutanoyl-CoA -> 2 H2O + 2 Trans-2-Methylbut-2-enoyl-CoA  (cytosol)
   Genes: RC2_RS08345 [WP_068145169_1] or RC2_RS17125 [WP_068145631_1]

4. Acyl CoA dehydrogenase  decanoyl CoA, EC 1.1.1, 1.3.99.3
   Nicotinamide adenine dinucleotide + Decanoyl CoA <-> Trans-Dec-2-enoyl-CoA + H+ + Nicotinamide adenine dinucleotide - reduced  (cytosol)
   Genes: RC2_RS08665 [WP_068144609_1] or RC2_RS02040 [WP_068148008_1]

5. Acyl CoA dehydrogenase  dodecanoyl CoA
   Nicotinamide adenine dinucleotide + Dodecanoyl CoA n C120CoA <-> H+ + Nicotinamide adenine dinucleotide - reduced + Trans Dodec 2 enoyl CoA  (cytosol)
   Genes: RC2_RS08665 [WP_068144609_1] or RC2_RS02040 [WP_068148008_1]

Subsystem: Lipids